Pathway: Phenylalanine, tyrosine and tryptophan biosynthesis - Ornithinimicrobium sp. INDO-MA30-4
KEGG pathway ord00400
Organism: Ornithinimicrobium sp. INDO-MA30-4 (Prokaryotes > Bacteria > Actinomycetota > Ornithinimicrobium)
The steps and any description are KEGG's general ones. This genome's genes are matched to them by orthology.
Only part of this genome's gene assignments is listed here.
Class: Metabolism > Amino acid metabolism

[Tyrosine biosynthesis, chorismate => HPP => tyrosine (module M00025, partly present)]
1. Chorismate <=> Prephenate (R01715, EC 5.4.99.5). Catalysed by chorismate mutase / prephenate dehydrogenase: tyrA (L0A91_01020).
2. Prephenate <=> 3-(4-Hydroxyphenyl)pyruvate. Prephenate + NAD+ <=> 3-(4-Hydroxyphenyl)pyruvate + CO2 + NADH + H+ (R01728, EC 1.3.1.12). Catalysed by chorismate mutase / prephenate dehydrogenase: tyrA.
3. 3-(4-Hydroxyphenyl)pyruvate <=> L-Tyrosine. L-Tyrosine + 2-Oxoglutarate <=> 3-(4-Hydroxyphenyl)pyruvate + L-Glutamate (R00734, EC 2.6.1.9). Catalysed by histidinol-phosphate aminotransferase: hisC (L0A91_04690).

[Further reactions]
- 2-Dehydro-3-deoxy-D-arabino-heptonate 7-phosphate => 3-Dehydroquinate. 2-Dehydro-3-deoxy-D-arabino-heptonate 7-phosphate <=> 3-Dehydroquinate + Orthophosphate (R03083, EC 4.2.3.4). Catalysed by 3-dehydroquinate synthase: aroB (L0A91_03375).
- 3-Dehydroquinate <=> 3-Dehydroshikimate. 3-Dehydroquinate <=> 3-Dehydroshikimate + H2O (R03084, EC 4.2.1.10). Catalysed by 3-dehydroquinate dehydratase II: L0A91_03380.
- N-(5-Phospho-D-ribosyl)anthranilate <=> 1-(2-Carboxyphenylamino)-1-deoxy-D-ribulose 5-phosphate (R03509, EC 5.3.1.24). Catalysed by phosphoribosyl isomerase A: L0A91_03150.
- Indoleglycerol phosphate <=> L-Tryptophan. L-Serine + Indoleglycerol phosphate <=> L-Tryptophan + D-Glyceraldehyde 3-phosphate + H2O (R02722, EC 4.2.1.20). Catalysed by tryptophan synthase beta chain: L0A91_08995.
- Phenylpyruvate <=> L-Phenylalanine. L-Phenylalanine + 2-Oxoglutarate <=> Phenylpyruvate + L-Glutamate (R00694, EC 2.6.1.9). Catalysed by histidinol-phosphate aminotransferase: hisC.
- Indoleglycerol phosphate <=> Indole. Indoleglycerol phosphate <=> Indole + D-Glyceraldehyde 3-phosphate (R02340, EC 4.2.1.20). Catalysed by tryptophan synthase beta chain: L0A91_08995.
- Indole => L-Tryptophan. L-Serine + Indole <=> L-Tryptophan + H2O (R00674, EC 4.2.1.20). Catalysed by tryptophan synthase beta chain: L0A91_08995.
